Organism: Dyella dinghuensis. Proteins placed by automatic annotation (unreviewed entries).

Sub-pathway: L-valine from pyruvate
Step 1 of 4: acetolactate synthase (EC 2.2.1.6). Genes: ilvB (EKH79_18500, A0A3S0WM83), ilvN (EKH79_18505, A0A432LPJ4)
  2 pyruvate + H(+) = (2S)-2-acetolactate + CO2 [RHEA:25249]
Step 2 of 4: ketol-acid reductoisomerase (NADP(+)) (EC 1.1.1.86); ketol-acid reductoisomerase [NAD(P)(+)] (EC 1.1.1.383). Genes: ilvC (EKH79_18495, A0A432LP43)
  (2R)-2,3-dihydroxy-3-methylbutanoate + NADP(+) = (2S)-2-acetolactate + NADPH + H(+) [RHEA:22068]
  (2R,3R)-2,3-dihydroxy-3-methylpentanoate + NADP(+) = (S)-2-ethyl-2-hydroxy-3-oxobutanoate + NADPH + H(+) [RHEA:13493]
Step 3 of 4: dihydroxy-acid dehydratase (EC 4.2.1.9). Genes: ilvD (EKH79_18490, A0A3S0RR46)
  (2R)-2,3-dihydroxy-3-methylbutanoate = 3-methyl-2-oxobutanoate + H2O [RHEA:24809]
  (2R,3R)-2,3-dihydroxy-3-methylpentanoate = (S)-3-methyl-2-oxopentanoate + H2O [RHEA:27694]
Step 4 of 4: branched-chain-amino-acid transaminase (EC 2.6.1.42). Genes: ilvE (EKH79_18470, A0A3S0PCN3)
  L-leucine + 2-oxoglutarate = 4-methyl-2-oxopentanoate + L-glutamate [RHEA:18321]
  L-valine + 2-oxoglutarate = 3-methyl-2-oxobutanoate + L-glutamate [RHEA:24813]
  L-isoleucine + 2-oxoglutarate = (S)-3-methyl-2-oxopentanoate + L-glutamate [RHEA:24801]
Step 4 of 4: branched-chain-amino-acid transaminase (EC 2.6.1.42). Genes: ilvE (EKH79_14340, A0A432LPI7)
  L-isoleucine + 2-oxoglutarate = (S)-3-methyl-2-oxopentanoate + L-glutamate [RHEA:24801]
  L-valine + 2-oxoglutarate = 3-methyl-2-oxobutanoate + L-glutamate [RHEA:24813]
  L-leucine + 2-oxoglutarate = 4-methyl-2-oxopentanoate + L-glutamate [RHEA:18321]

Pathway: L-valine biosynthesis (amino-acid biosynthesis) in Dyella dinghuensis.
